One subsystem of Gemmobacter-aquarius (paromita98/RECONSTRUCTION-OF-GENOME-SCALE-METABOLIC-MODEL), a genome-scale metabolic model of Paragemmobacter aquarius: 21 reactions and 3 genes.

- H+ + Pyruvate + TPP → CO2 + 2-Hydroxyethyl-ThPP in the cytosol. pyruvate:thiamin diphosphate acetaldehydetransferase (decarboxylating) (EC 2.2.1.6, 4.1.3.18), encoded by NZ_CP028918_1_1939877_1941601.
- TPP + Acetaldehyde ⇌ 2-Hydroxyethyl-ThPP in the cytosol. rxn00544 (EC 4.1.1.1), no gene assigned.
- H+ + Pyruvate → CO2 + Acetaldehyde in the cytosol. pyruvate carboxy-lyase (acetaldehyde-forming) (EC 4.1.1.1), no gene assigned.
- NAD + Ethanol ⇌ H+ + NADH + Acetaldehyde in the cytosol. Ethanol:NAD+ oxidoreductase (EC 1.1.1.1), no gene assigned.
- NAD + Glycerol ⇌ H+ + NADH + D-Glyceraldehyde in the cytosol. Glycerol:NAD+ oxidoreductase (EC 1.1.1.21, 1.1.1.139), encoded by NZ_CP028918_1_2975306_2974503.
- NAD + Retinol ⇌ H+ + NADH + Retinal in the cytosol. Retinol:NAD+ oxidoreductase (EC 1.1.1.105), encoded by NZ_CP028918_1_379807_379010.
- H+ + NADH + Propanal ⇌ NAD + Optal in the cytosol. Propane-1,3-diol:NAD+ 1-oxidoreductase (EC 1.1.1.1), no gene assigned.
- NAD + 2-phenylethanol ⇌ H+ + NADH + alpha-Tolualdehyde in the cytosol. Phenylethylalcohol:NAD+ oxidoreductase (EC 1.1.1.1), no gene assigned.
- NAD + Tyrosol ⇌ H+ + NADH + 4-Hydroxyphenylacetaldehyde in the cytosol. 4-Hydroxyphenylethanol:NAD+ oxidoreductase (EC 1.1.1.1), no gene assigned.
- NAD + 5beta-Cholestane-3alpha,7alpha,26-triol ⇌ H+ + NADH + 3alpha,7alpha-Dihydroxy-5beta-cholestan-26-al in the cytosol. rxn03282 (EC 1.1.1.1), no gene assigned.
- NAD + 3,4-Dihydroxyphenylethyleneglycol ⇌ H+ + NADH + 3,4-Dihydroxymandelaldehyde in the cytosol. 3,4-Dihydroxyphenylethyleneglycol:NAD+ oxidoreductase (EC 1.1.1.1), no gene assigned.
- NAD + Isoamyl alcohol ⇌ H+ + NADH + 3-Methylbutanal in the cytosol. 3-Methylbutanol:NAD(P) oxidoreductase (EC 1.1.1.1), no gene assigned.
- NAD + 1-Naphthalenemethanol ⇌ H+ + NADH + 1-Naphthaldehyde in the cytosol. 1-hydroxymethylnaphthalene:NAD+ oxidoreductase (EC 1.1.1.1), no gene assigned.
- NAD + (2-Naphthyl)methanol ⇌ H+ + NADH + 2-Naphthaldehyde in the cytosol. (2-naphthyl)methanol:NAD+ oxidoreductase (EC 1.1.1.1), no gene assigned.
- H+ + NADH + Chloral hydrate → H2O + NAD + Trichloroethanol in the cytosol. Trichloroethanol:NAD+ oxidoreductase (EC 1.1.1.1), no gene assigned.
- H+ + NADH + Aldophosphamide ⇌ NAD + Alcophosphamide in the cytosol. alcophosphamide:NAD+ oxidoreductase (EC 1.1.1.1), no gene assigned.
- NAD + 2-Phenyl-1,3-propanediol monocarbamate ⇌ H+ + NADH + 3-Carbamoyl-2-phenylpropionaldehyde in the cytosol. 2-phenyl-1,3-propanediol monocarbamate:NAD+ oxidoreductase (EC 1.1.1.1), no gene assigned.
- NAD + 4-Hydroxy-5-phenyltetrahydro-1,3-oxazin-2-one ⇌ H+ + NADH + 5-Phenyl-1,3-oxazinane-2,4-dione in the cytosol. 4-hydroxy-5-phenyltetrahydro-1,3-oxazin-2-one:NAD+ oxidoreductase (EC 1.1.1.1), no gene assigned.
- H+ + 4MOP → CO2 + 3-Methylbutanal in the cytosol. 4-Methyl-2-oxopentanoate decarboxylase (EC 4.1.1.1), no gene assigned.
- NAD + trans-3-Chloro-2-propene-1-ol ⇌ H+ + NADH + 3-Chloroallyl aldehyde in the cytosol. trans-3-Chloro-2-propene-1-ol:NAD+ oxidoreductase (EC 1.1.1.1), no gene assigned.
- NAD + cis-3-Chloro-2-propene-1-ol ⇌ H+ + NADH + cis-3-Chloroallyl aldehyde in the cytosol. cis-3-Chloro-2-propene-1-ol:NAD+ oxidoreductase (EC 1.1.1.1), no gene assigned.

Genes: NZ_CP028918_1_1939877_1941601, NZ_CP028918_1_2975306_2974503, NZ_CP028918_1_379807_379010

Subsystem: L-methionine degradation III